EMBL GEMs Micromonospora nigra DSM 43818: genome-scale metabolic model of Micromonospora nigra DSM 43818
Built automatically with CarveMe from the RefSeq genome (Machado et al. 2018, PMID 30192979).

The model has 1530 reactions, 1112 metabolites and 872 genes. Metabolites by compartment: cytosol 832, periplasm 140, extracellular space 140.
The model file names no subsystems; reactions are grouped by the subsystem or pathway that their identifiers have in BiGG, VMH, KEGG or MetaCyc, so a group may be only a fragment of its pathway.

Subsystems (reactions, genes):
- Exchange and demand reactions: 142, 0
- Cofactor and Prosthetic Group Biosynthesis: 112, 110
- Nucleotide Salvage Pathway: 107, 71
- Cell Envelope Biosynthesis: 102, 51
- Alternate Carbon Metabolism: 95, 97
- Transport, Inner Membrane: 91, 54
- Glycerophospholipid metabolism: 83, 17
- Transport: 63, 57
- Membrane Lipid Metabolism: 52, 29
- Transport, Outer Membrane Porin: 36, 1
- Arginine and proline metabolism: 31, 34
- Transport, extracellular: 29, 18
- Inorganic Ion Transport and Metabolism: 29, 26
- Murein Recycling: 27, 12
- Purine and Pyrimidine Biosynthesis: 22, 26
- Reactions with no subsystem: 22, 17
- Glycolysis / Gluconeogenesis: 20, 28
- Tyrosine, Tryptophan, and Phenylalanine Metabolism: 20, 23
- Oxidative Phosphorylation: 19, 22
- Valine, leucine, and isoleucine metabolism: 18, 16
- Aromatic Compounds Degradation, Toluene Pathway: 16, 6
- Histidine metabolism: 15, 17
- Methionine Metabolism: 14, 15
- Threonine and Lysine Metabolism: 13, 23
- Folate Metabolism: 13, 13
- Carbohydrates and related molecules: 12, 5
- Membrane Metabolism: 12, 3
- Murein Biosynthesis: 11, 7
- Transport, Outer Membrane: 10, 1
- Pyruvate metabolism: 10, 10
- Vitamins and Cofactor Biosynthesis: 10, 8
- Cysteine Metabolism: 10, 18
- Glycine and Serine Metabolism: 10, 17
- Pentose phosphate pathway: 10, 13
- Aromatic Compounds Degradation, B Ketoadipate pathway: 9, 3
- Citric Acid Cycle: 8, 13
- Sulfur metabolism: 8, 3
- Tyrosine metabolism: 6, 4
- PHAs Metabolism: 6, 1
- Lipids: 6, 6
- Lysine metabolism: 6, 4
- Amino acids and related molecules: 6, 3
- Fatty Acid Metabolism: 6, 3
- Fatty acid activation: 6, 5
- Xylan Metabolism: 6, 4
- Anaplerotic Reactions: 6, 9
- Alanine and Aspartate Metabolism: 5, 7
- Glucan Metabolism: 5, 3
- TCA cycle: 4, 4
- Amino Acid Metabolism: 4, 7
- Redox Metabolism: 4, 4
- Methylglyoxal Metabolism: 4, 6
- Aromatic Compound degradation: 4, 3
- 4 hydroxyphenylacetate catabolism: 4, 2
- Membrane bioenergetics: 4, 6
- Polyprenyl Metabolism: 4, 1
- Valine, leucine and isoleucine degradation: 4, 3
- Phosphate and sulfur: 4, 1
- Central Metabolism: 4, 8
- Glycolysis: 3, 2
- Fatty Acid Degradation: 3, 7
- Butanoate metabolism: 3, 2
- Lysine biosynthesis: 3, 2
- Nucleotide Metabolism: 3, 3
- Starch and sucrose metabolism: 3, 3
- Pyrimidine metabolism: 3, 2
- Galactose metabolism: 3, 1
- Glutamate metabolism: 3, 4
- Nitrogen metabolism: 3, 2
- Glycine, serine, alanine, and threonine metabolism: 3, 3
- Fatty acid synthesis: 3, 2
- Mannan Metabolism: 3, 1
- Propanoate metabolism: 2, 8
- Nucleotides: 2, 3
- Purine synthesis: 2, 1
- Glycerolipid metabolism: 2, 3
- Other Amino Acid Metabolism: 2, 2
- Glycine, serine and threonine metabolism: 2, 2
- Cellulose Metabolism: 2, 1
- Riboflavin metabolism: 2, 3
- Glyoxylate and dicarboxylate metabolism: 2, 2
- Putative Transporters: 2, 1
- Channel-type facilitator: 2, 5
- Laminarine Metabolism: 2, 2
- Fructose and mannose metabolism: 2, 3
- Sugar Metabolism: 2, 2
- NAD Metabolism: 2, 2
- Biomass and maintenance functions: 2, 4
- Gluconeogenesis: 2, 4
- Respiration: 2, 2
- Benzoate degradation: 1, 2
- Pentose and glucuronate interconversions: 1, 1
- Aminosugars metabolism: 1, 1
- Carbohydrate Metabolism: 1, 0
- Transport of unknown mechanism: 1, 0
- Thiamine metabolism: 1, 1
- Coenzymes and prosthetic groups: 1, 1
- IMP Biosynthesis: 1, 3
- Ubiquinone Biosynthesis: 1, 1
- Starch metabolism: 1, 1
- beta-Alanine metabolism: 1, 0
- Alternate Carbon and Nitrogen source, Amines and Polyamines Metabolism: 1, 1
- Folate biosynthesis: 1, 0
- UTP/CTP de novo Synthesis: 1, 1
- Wood Ljungadhl Pathway: 1, 1
- Respiratory chain: 1, 2
- One carbon pool by folate: 1, 1
- Glyoxylate Metabolism: 1, 2
- Glycogen Metabolism: 1, 1
- Terpenoid backbone biosynthesis: 1, 1
- Fatty acid elongation: 1, 2
- Inositol phosphate metabolism: 1, 2
- Energy Metabolism: 1, 1
- Nicotinate and nicotinamide metabolism: 1, 1
- Purine metabolism: 1, 1
- Other: 1, 0
- CoA Biosynthesis: 1, 1
- Vitamin B6 metabolism: 1, 1
- Pyridoxine Metabolism: 1, 1
- Secondary transporters: 1, 1
- Cofactor Metabolism: 1, 1
- Oxidoreduction of electron transfer metabolites: 1, 1
- Lipopolysaccharide biosynthesis: 1, 1
- Cofactor and Prosthetic Group Metabolism: 1, 3
- Tryptophan metabolism: 1, 3
- Aminosugar metabolism: 1, 1

Biomass reaction Biomass reaction: 0.000215957 10-Formyltetrahydrofolate + 0.497466 L-Alanine + 0.000215957 S-Adenosyl-L-methionine + 0.286451 L-Arginine + 0.233442 L-Asparagine + 0.233442 L-Aspartate + 52.4155 ATP + 0.00504062 Calcium + 0.00504062 Chloride + 0.000557809 Coenzyme A + 9.68419e-05 Co2+ + 0.129292 CTP + 0.000686609 Cu2+ + 0.0886878 L-Cysteine + 0.0253397 DATP + 0.0261638 DCTP + 0.0261638 DGTP + 0.0253397 DTTP + 0.000215957 Flavin adenine dinucleotide oxidized + 0.00650293 Fe2+ + 0.00756142 Fe3+ + 0.254849 L-Glutamine + 0.254849 L-Glutamate + 0.59329 Glycine + 0.208303 GTP + 47.0666 H2O + 0.0917461 L-Histidine + 0.281354 L-Isoleucine + 0.189029 Potassium + 0.436303 L-Leucine + 0.332324 L-Lysine + 0.148832 L-Methionine + 0.00840103 Magnesium + 0.000215957 5,10-Methylenetetrahydrofolate + 0.000669178 Mn2+ + 9.68419e-05 Menaquinol 8 + 0.00177318 Nicotinamide adenine dinucleotide + 0.000432883 Nicotinamide adenine dinucleotide phosphate + 0.179414 L-Phenylalanine + 0.214074 L-Proline + 0.000215957 Pyridoxal 5'-phosphate + 0.000215957 Riboflavin + 0.208977 L-Serine + 0.004201 Sulfate + 0.000215957 5,6,7,8-Tetrahydrofolate + 0.000215957 Thiamine diphosphate + 0.245675 L-Threonine + 0.0550478 L-Tryptophan + 0.133541 L-Tyrosine + 0.0968419 Undecaprenyl-diphospho-N-acetylmuramoyl-(N-acetylglucosamine)-L-ala-D-glu-meso-2,6-diaminopimeloyl-D-ala-D-ala + 0.139553 UTP + 0.409798 L-Valine + 0.000330231 Zinc => 52.2462 ADP + 52.2462 H+ + 52.242 Phosphate + 0.749462 Diphosphate